Organism: Brassica oleracea
Source: PlantRegMap

Genes with the motif in their promoter (1692):
LOC106292194, LOC106292264, LOC106292270, LOC106292297, LOC106292322, LOC106292335, LOC106292374, LOC106292401, LOC106292437, LOC106292484, LOC106292504, LOC106292506, LOC106292531, LOC106292544, LOC106292554, LOC106292666, LOC106292680, LOC106292702, LOC106292752, LOC106292758, LOC106292779, LOC106292821, LOC106292913, LOC106292925, LOC106292941,
LOC106292971, LOC106292995, LOC106293053, LOC106293055, LOC106293075, LOC106293114, LOC106293117, LOC106293122, LOC106293186, LOC106293194, LOC106293216, LOC106293255, LOC106293270, LOC106293294, LOC106293346, LOC106293404, LOC106293408, LOC106293463, LOC106293478, LOC106293492, LOC106293513, LOC106293524, LOC106293569, LOC106293601, LOC106293614,
LOC106293625, LOC106293644, LOC106293659, LOC106293733, LOC106293810, LOC106293820, LOC106293834, LOC106293844, LOC106293863, LOC106293884, LOC106293892, LOC106293898, LOC106293906, LOC106293927, LOC106293977, LOC106294003, LOC106294007, LOC106294057, LOC106294150, LOC106294154, LOC106294175, LOC106294239, LOC106294353, LOC106294370, LOC106294399,
LOC106294428, LOC106294447, LOC106294457, LOC106294469, LOC106294472, LOC106294473, LOC106294485, LOC106294509, LOC106294529, LOC106294541, LOC106294597, LOC106294700, LOC106294708, LOC106294728, LOC106294778, LOC106294809, LOC106294835, LOC106294858, LOC106294926, LOC106295042, LOC106295109, LOC106295123, LOC106295132, LOC106295234, LOC106295294,
LOC106295360, LOC106295375, LOC106295380, LOC106295400, LOC106295459, LOC106295494, LOC106295499, LOC106295500, LOC106295512, LOC106295555, LOC106295560, LOC106295668, LOC106295678, LOC106295712, LOC106295713, LOC106295738, LOC106295763, LOC106295765, LOC106295831, LOC106295846, LOC106295863, LOC106295889, LOC106295906, LOC106295927, LOC106295997,
LOC106296022, LOC106296047, LOC106296052, LOC106296053, LOC106296085, LOC106296089, LOC106296097, LOC106296126, LOC106296235, LOC106296236, LOC106296265, LOC106296266, LOC106296331, LOC106296377, LOC106296380, LOC106296385, LOC106296412, LOC106296420, LOC106296428, LOC106296440, LOC106296448, LOC106296536, LOC106296556, LOC106296668, LOC106296749,
LOC106296763, LOC106296771, LOC106296773, LOC106296798, LOC106296855, LOC106296866, LOC106296914, LOC106296918, LOC106296964, LOC106296977, LOC106296982, LOC106297028, LOC106297030, LOC106297080, LOC106297177, LOC106297214, LOC106297268, LOC106297301, LOC106297331, LOC106297334, LOC106297359, LOC106297413, LOC106297490, LOC106297523, LOC106297537,
LOC106297541, LOC106297585, LOC106297586, LOC106297655, LOC106297676, LOC106297717, LOC106297734, LOC106297761, LOC106297762, LOC106297837, LOC106297865, LOC106297878, LOC106297891, LOC106297901, LOC106297952, LOC106297960, LOC106297968, LOC106298014, LOC106298042, LOC106298058, LOC106298091, LOC106298097, LOC106298115, LOC106298126, LOC106298152,
LOC106298180, LOC106298181, LOC106298183, LOC106298201, LOC106298221, LOC106298223, LOC106298231, LOC106298239, LOC106298268, LOC106298327, LOC106298402, LOC106298433, LOC106298463, LOC106298524, LOC106298541, LOC106298587, LOC106298590, LOC106298603, LOC106298853, LOC106298901, LOC106299074, LOC106299080, LOC106299089, LOC106299101, LOC106299103,
LOC106299113, LOC106299136, LOC106299240, LOC106299267, LOC106299280, LOC106299303, LOC106299310, LOC106299385, LOC106299403, LOC106299445, LOC106299481, LOC106299496, LOC106299517, LOC106299529, LOC106299532, LOC106299562, LOC106299599, LOC106299601, LOC106299639, LOC106299662, LOC106299678, LOC106299797, LOC106299803, LOC106299844, LOC106299931,
LOC106299949, LOC106300016, LOC106300028, LOC106300034, LOC106300116, LOC106300117, LOC106300174, LOC106300189, LOC106300204, LOC106300227, LOC106300244, LOC106300247, LOC106300341, LOC106300346, LOC106300365, LOC106300400, LOC106300432, LOC106300440, LOC106300449, LOC106300451, LOC106300460, LOC106300492, LOC106300556, LOC106300591, LOC106300598,
LOC106300671, LOC106300710, LOC106300736, LOC106300750, LOC106300774, LOC106301038, LOC106301070, LOC106301145, LOC106301195, LOC106301212, LOC106301257, LOC106301270, LOC106301272, LOC106301284, LOC106301336, LOC106301411, LOC106301458, LOC106301466, LOC106301481, LOC106301498, LOC106301499, LOC106301584, LOC106301595, LOC106301596, LOC106301685,
LOC106301736, LOC106302018, LOC106302104, LOC106302107, LOC106302116, LOC106302175, LOC106302182, LOC106302199, LOC106302259, LOC106302337, LOC106302356, LOC106302443, LOC106302474, LOC106302542, LOC106302564, LOC106302623, LOC106302640, LOC106302655, LOC106302677, LOC106302730, LOC106302746, LOC106302830, LOC106302836, LOC106302849, LOC106302874,
LOC106302946, LOC106302994, LOC106303011, LOC106303133, LOC106303167, LOC106303228, LOC106303230, LOC106303231, LOC106303247, LOC106303285, LOC106303317, LOC106303357, LOC106303368, LOC106303376, LOC106303392, LOC106303441, LOC106303450, LOC106303481, LOC106303498, LOC106303529, LOC106303568, LOC106303578, LOC106303581, LOC106303607, LOC106303648,
LOC106303673, LOC106303729, LOC106303754, LOC106303765, LOC106303781, LOC106303824, LOC106303831, LOC106303861, LOC106303872, LOC106303920, LOC106304021, LOC106304035, LOC106304128, LOC106304159, LOC106304188, LOC106304332, LOC106304337, LOC106304441, LOC106304471, LOC106304611, LOC106304634, LOC106304705, LOC106304758, LOC106304805, LOC106304826,
LOC106304844, LOC106304845, LOC106304857, LOC106304866, LOC106304963, LOC106305040, LOC106305076, LOC106305099, LOC106305191, LOC106305205, LOC106305308, LOC106305355, LOC106305391, LOC106305433, LOC106305439, LOC106305464, LOC106305485, LOC106305498, LOC106305536, LOC106305542, LOC106305593, LOC106305617, LOC106305636, LOC106305690, LOC106305723,
LOC106305740, LOC106305825, LOC106305836, LOC106305886, LOC106305892, LOC106305961, LOC106305963, LOC106306006, LOC106306084, LOC106306088, LOC106306102, LOC106306105, LOC106306111, LOC106306136, LOC106306191, LOC106306237, LOC106306238, LOC106306243, LOC106306252, LOC106306290, LOC106306294, LOC106306343, LOC106306367, LOC106306388, LOC106306401,
LOC106306439, LOC106306443, LOC106306503, LOC106306538, LOC106306549, LOC106306557, LOC106306565, LOC106306591, LOC106306623, LOC106306650, LOC106306656, LOC106306666, LOC106306667, LOC106306722, LOC106306737, LOC106306762, LOC106306783, LOC106306835, LOC106306846, LOC106306860, LOC106306911, LOC106306913, LOC106306931, LOC106306942, LOC106306944,
LOC106306953, LOC106306978, LOC106306993, LOC106307036, LOC106307061, LOC106307073, LOC106307074, LOC106307095, LOC106307128, LOC106307164, LOC106307219, LOC106307224, LOC106307252, LOC106307258, LOC106307299, LOC106307317, LOC106307325, LOC106307350, LOC106307408, LOC106307443, LOC106307445, LOC106307448, LOC106307471, LOC106307545, LOC106307555,
LOC106307565, LOC106307570, LOC106307579, LOC106307618, LOC106307632, LOC106307633, LOC106307643, LOC106307684, LOC106307715, LOC106307740, LOC106307741, LOC106307776, LOC106307798, LOC106307819, LOC106307830, LOC106307925, LOC106307985, LOC106308020, LOC106308077, LOC106308117, LOC106308119, LOC106308123, LOC106308196, LOC106308200, LOC106308222,
LOC106308272, LOC106308307, LOC106308310, LOC106308314, LOC106308396, LOC106308425, LOC106308465, LOC106308495, LOC106308535, LOC106308539, LOC106308545, LOC106308603, LOC106308672, LOC106308688, LOC106308700, LOC106308716, LOC106308720, LOC106308737, LOC106308780, LOC106308790, LOC106308893, LOC106308912, LOC106308940, LOC106308985, LOC106309005,
LOC106309024, LOC106309059, LOC106309116, LOC106309126, LOC106309173, LOC106309212, LOC106309213, LOC106309354, LOC106309388, LOC106309409, LOC106309435, LOC106309445, LOC106309513, LOC106309515, LOC106309518, LOC106309554, LOC106309567, LOC106309605, LOC106309609, LOC106309688, LOC106309700, LOC106309710, LOC106309723, LOC106309730, LOC106309860,
LOC106309889, LOC106309917, LOC106309923, LOC106310006, LOC106310015, LOC106310143, LOC106310148, LOC106310153, LOC106310236, LOC106310251, LOC106310301, LOC106310391, LOC106310445, LOC106310472, LOC106310563, LOC106310663, LOC106310690, LOC106310729, LOC106310790, LOC106310830, LOC106310839, LOC106310856, LOC106310857, LOC106310884, LOC106310945,
LOC106310969, LOC106310984, LOC106311019, LOC106311020, LOC106311081, LOC106311124, LOC106311129, LOC106311144, LOC106311155, LOC106311175, LOC106311221, LOC106311253, LOC106311324, LOC106311328, LOC106311357, LOC106311364, LOC106311390, LOC106311392, LOC106311426, LOC106311455, LOC106311461, LOC106311476, LOC106311593, LOC106311605, LOC106311693,
LOC106311743, LOC106311766, LOC106311784, LOC106311800, LOC106311804, LOC106311902, LOC106311920, LOC106311960, LOC106312000, LOC106312078, LOC106312081, LOC106312105, LOC106312146, LOC106312173, LOC106312191, LOC106312192, LOC106312228, LOC106312248, LOC106312252, LOC106312256, LOC106312272, LOC106312300, LOC106312301, LOC106312328, LOC106312390,
LOC106312440, LOC106312454, LOC106312502, LOC106312536, LOC106312561, LOC106312578, LOC106312581, LOC106312615, LOC106312635, LOC106312637, LOC106312640, LOC106312650, LOC106312659, LOC106312660, LOC106312678, LOC106312716, LOC106312747, LOC106312771, LOC106312785, LOC106312799, LOC106312801, LOC106312814, LOC106312831, LOC106312832, LOC106312902,
LOC106312950, LOC106312966, LOC106313013, LOC106313052, LOC106313121, LOC106313124, LOC106313125, LOC106313140, LOC106313151, LOC106313181, LOC106313201, LOC106313245, LOC106313271, LOC106313280, LOC106313290, LOC106313316, LOC106313367, LOC106313369, LOC106313432, LOC106313440, LOC106313526, LOC106313542, LOC106313543, LOC106313567, LOC106313665,
LOC106313735, LOC106313738, LOC106313784, LOC106313805, LOC106313934, LOC106313980, LOC106313988, LOC106314019, LOC106314023, LOC106314070, LOC106314077, LOC106314106, LOC106314114, LOC106314155, LOC106314219, LOC106314233, LOC106314237, LOC106314255, LOC106314286, LOC106314304, LOC106314307, LOC106314330, LOC106314339, LOC106314354, LOC106314574,
LOC106314588, LOC106314618, LOC106314674, LOC106314712, LOC106314762, LOC106314812, LOC106314975, LOC106315002, LOC106315029, LOC106315035, LOC106315081, LOC106315111, LOC106315133, LOC106315185, LOC106315244, LOC106315300, LOC106315372, LOC106315373, LOC106315401, LOC106315412, LOC106315457, LOC106315468, LOC106315474, LOC106315498, LOC106315639,
LOC106315685, LOC106315742, LOC106315758, LOC106315763, LOC106315782, LOC106315787, LOC106315809, LOC106315824, LOC106315826, LOC106315876, LOC106315978, LOC106316020, LOC106316033, LOC106316053, LOC106316057, LOC106316064, LOC106316070, LOC106316081, LOC106316094, LOC106316184, LOC106316195, LOC106316216, LOC106316242, LOC106316248, LOC106316285,
LOC106316331, LOC106316343, LOC106316346, LOC106316369, LOC106316388, LOC106316393, LOC106316407, LOC106316411, LOC106316412, LOC106316459, LOC106316545, LOC106316642, LOC106316753, LOC106316773, LOC106316779, LOC106316826, LOC106316894, LOC106316909, LOC106316911, LOC106316943, LOC106316974, LOC106316979, LOC106316992, LOC106317037, LOC106317060,
LOC106317061, LOC106317209, LOC106317245, LOC106317294, LOC106317301, LOC106317317, LOC106317356, LOC106317448, LOC106317461, LOC106317478, LOC106317487, LOC106317510, LOC106317599, LOC106317680, LOC106317729, LOC106317759, LOC106317769, LOC106317818, LOC106317833, LOC106317903, LOC106317904, LOC106317949, LOC106317985, LOC106318014, LOC106318025,
LOC106318037, LOC106318041, LOC106318096, LOC106318154, LOC106318155, LOC106318179, LOC106318193, LOC106318207, LOC106318208, LOC106318220, LOC106318320, LOC106318344, LOC106318350, LOC106318371, LOC106318419, LOC106318463, LOC106318513, LOC106318516, LOC106318525, LOC106318526, LOC106318589, LOC106318599, LOC106318604, LOC106318606, LOC106318617,
LOC106318632, LOC106318640, LOC106318643, LOC106318653, LOC106318686, LOC106318689, LOC106318741, LOC106318747, LOC106318764, LOC106318765, LOC106318837, LOC106318873, LOC106318881, LOC106318909, LOC106318922, LOC106318931, LOC106318989, LOC106319008, LOC106319031, LOC106319041, LOC106319065, LOC106319096, LOC106319123, LOC106319132, LOC106319174,
LOC106319229, LOC106319286, LOC106319288, LOC106319309, LOC106319360, LOC106319389, LOC106319392, LOC106319408, LOC106319459, LOC106319499, LOC106319527, LOC106319531, LOC106319545, LOC106319591, LOC106319598, LOC106319614, LOC106319720, LOC106319737, LOC106319780, LOC106319794, LOC106319795, LOC106319838, LOC106319864, LOC106319930, LOC106319932,
LOC106319934, LOC106319936, LOC106319945, LOC106319993, LOC106320006, LOC106320096, LOC106320128, LOC106320153, LOC106320195, LOC106320251, LOC106320255, LOC106320344, LOC106320356, LOC106320365, LOC106320384, LOC106320460, LOC106320465, LOC106320491, LOC106320528, LOC106320556, LOC106320564, LOC106320594, LOC106320595, LOC106320615, LOC106320683,
LOC106320733, LOC106320792, LOC106320798, LOC106320799, LOC106320834, LOC106320838, LOC106320868, LOC106320891, LOC106320984, LOC106321015, LOC106321043, LOC106321051, LOC106321172, LOC106321188, LOC106321197, LOC106321216, LOC106321238, LOC106321279, LOC106321346, LOC106321488, LOC106321541, LOC106321546, LOC106321568, LOC106321571, LOC106321604,
LOC106321654, LOC106321827, LOC106321860, LOC106321866, LOC106322077, LOC106322378, LOC106322498, LOC106322500, LOC106322546, LOC106322576, LOC106322583, LOC106322601, LOC106322643, LOC106322650, LOC106322658, LOC106322684, LOC106322702, LOC106322718, LOC106322722, LOC106322764, LOC106322845, LOC106322886, LOC106322914, LOC106323104, LOC106323125,
LOC106323157, LOC106323192, LOC106323259, LOC106323354, LOC106323358, LOC106323423, LOC106323446, LOC106323529, LOC106323535, LOC106323536, LOC106323552, LOC106323647, LOC106323674, LOC106323693, LOC106323741, LOC106323779, LOC106323823, LOC106323829, LOC106323894, LOC106323941, LOC106323950, LOC106323970, LOC106324010, LOC106324055, LOC106324082,
LOC106324164, LOC106324249, LOC106324289, LOC106324390, LOC106324397, LOC106324405, LOC106324408, LOC106324409, LOC106324432, LOC106324435, LOC106324443, LOC106324447, LOC106324462, LOC106324469, LOC106324474, LOC106324477, LOC106324497, LOC106324506, LOC106324552, LOC106324600, LOC106324603, LOC106324606, LOC106324610, LOC106324635, LOC106324679,
LOC106324709, LOC106324735, LOC106324753, LOC106324771, LOC106324787, LOC106324790, LOC106324795, LOC106324888, LOC106324913, LOC106324933, LOC106325003, LOC106325053, LOC106325085, LOC106325097, LOC106325214, LOC106325221, LOC106325240, LOC106325282, LOC106325315, LOC106325348, LOC106325368, LOC106325385, LOC106325403, LOC106325408, LOC106325478,
LOC106325549, LOC106325551, LOC106325558, LOC106325619, LOC106325744, LOC106325757, LOC106325806, LOC106325830, LOC106325851, LOC106325855, LOC106325883, LOC106325906, LOC106325937, LOC106325949, LOC106325951, LOC106325956, LOC106325960, LOC106325965, LOC106325967, LOC106325985, LOC106326014, LOC106326032, LOC106326049, LOC106326052, LOC106326058,
LOC106326067, LOC106326068, LOC106326149, LOC106326156, LOC106326189, LOC106326203, LOC106326216, LOC106326224, LOC106326280, LOC106326342, LOC106326415, LOC106326429, LOC106326444, LOC106326455, LOC106326457, LOC106326534, LOC106326574, LOC106326579, LOC106326643, LOC106326663, LOC106326676, LOC106326686, LOC106326691, LOC106326748, LOC106326757,
LOC106326783, LOC106326786, LOC106326795, LOC106326830, LOC106326870, LOC106326873, LOC106326930, LOC106326932, LOC106326961, LOC106326967, LOC106326972, LOC106326982, LOC106326997, LOC106327014, LOC106327034, LOC106327062, LOC106327068, LOC106327132, LOC106327221, LOC106327284, LOC106327288, LOC106327290, LOC106327411, LOC106327494, LOC106327495,
LOC106327528, LOC106327533, LOC106327546, LOC106327682, LOC106327714, LOC106327783, LOC106327790, LOC106327830, LOC106327879, LOC106327881, LOC106327896, LOC106327964, LOC106327979, LOC106328028, LOC106328039, LOC106328058, LOC106328121, LOC106328122, LOC106328125, LOC106328177, LOC106328216, LOC106328291, LOC106328299, LOC106328302, LOC106328320,
LOC106328321, LOC106328362, LOC106328375, LOC106328380, LOC106328468, LOC106328484, LOC106328518, LOC106328528, LOC106328559, LOC106328564, LOC106328638, LOC106328649, LOC106328660, LOC106328692, LOC106328699, LOC106328711, LOC106328725, LOC106328745, LOC106328760, LOC106328786, LOC106328855, LOC106328874, LOC106328895, LOC106328920, LOC106329065,
LOC106329120, LOC106329194, LOC106329203, LOC106329292, LOC106329294, LOC106329320, LOC106329335, LOC106329354, LOC106329371, LOC106329396, LOC106329417, LOC106329484, LOC106329570, LOC106329609, LOC106329637, LOC106329662, LOC106329668, LOC106329682, LOC106329684, LOC106329687, LOC106329741, LOC106329779, LOC106329806, LOC106329808, LOC106329844,
LOC106329926, LOC106329953, LOC106329962, LOC106330006, LOC106330064, LOC106330097, LOC106330116, LOC106330281, LOC106330305, LOC106330320, LOC106330424, LOC106330452, LOC106330453, LOC106330471, LOC106330546, LOC106330547, LOC106330646, LOC106330712, LOC106330753, LOC106330758, LOC106330760, LOC106330809, LOC106330821, LOC106330828, LOC106330898,
LOC106330956, LOC106330981, LOC106330999, LOC106331022, LOC106331058, LOC106331064, LOC106331073, LOC106331074, LOC106331100, LOC106331137, LOC106331139, LOC106331175, LOC106331240, LOC106331243, LOC106331254, LOC106331258, LOC106331271, LOC106331276, LOC106331289, LOC106331340, LOC106331393, LOC106331493, LOC106331509, LOC106331527, LOC106331532,
LOC106331665, LOC106331723, LOC106331726, LOC106331727, LOC106331753, LOC106331754, LOC106331776, LOC106331777, LOC106331840, LOC106331847, LOC106331913, LOC106331920, LOC106331942, LOC106331994, LOC106332063, LOC106332075, LOC106332094, LOC106332115, LOC106332195, LOC106332208, LOC106332281, LOC106332343, LOC106332435, LOC106332526, LOC106332531,
LOC106332607, LOC106332608, LOC106332668, LOC106332689, LOC106332704, LOC106332711, LOC106332760, LOC106332813, LOC106332857, LOC106332864, LOC106332868, LOC106332877, LOC106332897, LOC106332943, LOC106332950, LOC106333001, LOC106333019, LOC106333034, LOC106333037, LOC106333088, LOC106333152, LOC106333164, LOC106333180, LOC106333207, LOC106333233,
LOC106333260, LOC106333393, LOC106333443, LOC106333448, LOC106333495, LOC106333525, LOC106333609, LOC106333693, LOC106333726, LOC106333746, LOC106333783, LOC106333793, LOC106333857, LOC106333887, LOC106333895, LOC106333990, LOC106334012, LOC106334022, LOC106334045, LOC106334050, LOC106334091, LOC106334118, LOC106334131, LOC106334140, LOC106334198,
LOC106334206, LOC106334214, LOC106334295, LOC106334305, LOC106334317, LOC106334322, LOC106334363, LOC106334433, LOC106334465, LOC106334519, LOC106334536, LOC106334538, LOC106334666, LOC106334744, LOC106334755, LOC106334784, LOC106334900, LOC106334936, LOC106334942, LOC106334988, LOC106334997, LOC106335008, LOC106335067, LOC106335072, LOC106335085,
LOC106335129, LOC106335137, LOC106335141, LOC106335201, LOC106335260, LOC106335282, LOC106335289, LOC106335317, LOC106335324, LOC106335334, LOC106335342, LOC106335369, LOC106335399, LOC106335404, LOC106335416, LOC106335448, LOC106335465, LOC106335621, LOC106335641, LOC106335645, LOC106335655, LOC106335690, LOC106335699, LOC106335741, LOC106335822,
LOC106335860, LOC106335866, LOC106335882, LOC106335885, LOC106335906, LOC106335917, LOC106335937, LOC106335954, LOC106335972, LOC106335974, LOC106335985, LOC106336008, LOC106336023, LOC106336073, LOC106336092, LOC106336106, LOC106336107, LOC106336145, LOC106336158, LOC106336206, LOC106336219, LOC106336297, LOC106336301, LOC106336319, LOC106336325,
LOC106336357, LOC106336429, LOC106336498, LOC106336529, LOC106336562, LOC106336571, LOC106336587, LOC106336632, LOC106336637, LOC106336682, LOC106336720, LOC106336724, LOC106336740, LOC106336759, LOC106336781, LOC106336790, LOC106336800, LOC106336830, LOC106336835, LOC106336869, LOC106336964, LOC106336974, LOC106337042, LOC106337081, LOC106337086,
LOC106337125, LOC106337161, LOC106337232, LOC106337248, LOC106337276, LOC106337280, LOC106337338, LOC106337346, LOC106337354, LOC106337377, LOC106337402, LOC106337454, LOC106337463, LOC106337482, LOC106337484, LOC106337543, LOC106337544, LOC106337561, LOC106337587, LOC106337618, LOC106337620, LOC106337629, LOC106337657, LOC106337675, LOC106337676,
LOC106337798, LOC106337807, LOC106337808, LOC106337826, LOC106337900, LOC106337934, LOC106337945, LOC106337949, LOC106338022, LOC106338065, LOC106338095, LOC106338221, LOC106338339, LOC106338341, LOC106338370, LOC106338403, LOC106338421, LOC106338492, LOC106338569, LOC106338573, LOC106338575, LOC106338592, LOC106338596, LOC106338621, LOC106338622,
LOC106338628, LOC106338693, LOC106338704, LOC106338721, LOC106338737, LOC106338785, LOC106338832, LOC106338835, LOC106338878, LOC106338927, LOC106339004, LOC106339016, LOC106339023, LOC106339031, LOC106339034, LOC106339091, LOC106339100, LOC106339133, LOC106339191, LOC106339249, LOC106339255, LOC106339348, LOC106339388, LOC106339425, LOC106339442,
LOC106339447, LOC106339501, LOC106339573, LOC106339606, LOC106339617, LOC106339647, LOC106339761, LOC106339763, LOC106339799, LOC106339841, LOC106339842, LOC106339885, LOC106339913, LOC106339929, LOC106339935, LOC106340004, LOC106340025, LOC106340054, LOC106340094, LOC106340184, LOC106340202, LOC106340221, LOC106340264, LOC106340274, LOC106340312,
LOC106340338, LOC106340343, LOC106340455, LOC106340501, LOC106340503, LOC106340507, LOC106340517, LOC106340549, LOC106340560, LOC106340586, LOC106340599, LOC106340604, LOC106340614, LOC106340618, LOC106340660, LOC106340665, LOC106340710, LOC106340760, LOC106340818, LOC106340874, LOC106340880, LOC106340881, LOC106340937, LOC106340998, LOC106341105,
LOC106341142, LOC106341187, LOC106341209, LOC106341215, LOC106341284, LOC106341295, LOC106341296, LOC106341326, LOC106341381, LOC106341392, LOC106341405, LOC106341455, LOC106341463, LOC106341498, LOC106341540, LOC106341559, LOC106341563, LOC106341629, LOC106341645, LOC106341747, LOC106341777, LOC106341792, LOC106341818, LOC106341839, LOC106341890,
LOC106341906, LOC106341907, LOC106341946, LOC106341949, LOC106341973, LOC106341990, LOC106342010, LOC106342026, LOC106342032, LOC106342039, LOC106342070, LOC106342082, LOC106342084, LOC106342117, LOC106342153, LOC106342166, LOC106342167, LOC106342192, LOC106342264, LOC106342295, LOC106342314, LOC106342321, LOC106342325, LOC106342360, LOC106342391,
LOC106342398, LOC106342414, LOC106342442, LOC106342451, LOC106342466, LOC106342512, LOC106342525, LOC106342551, LOC106342575, LOC106342588, LOC106342634, LOC106342639, LOC106342657, LOC106342739, LOC106342749, LOC106342758, LOC106342808, LOC106342828, LOC106342833, LOC106342858, LOC106342880, LOC106342903, LOC106342981, LOC106343010, LOC106343022,
LOC106343061, LOC106343064, LOC106343065, LOC106343120, LOC106343132, LOC106343138, LOC106343156, LOC106343199, LOC106343205, LOC106343216, LOC106343280, LOC106343283, LOC106343324, LOC106343329, LOC106343357, LOC106343371, LOC106343387, LOC106343389, LOC106343398, LOC106343421, LOC106343444, LOC106343473, LOC106343493, LOC106343536, LOC106343653,
LOC106343681, LOC106343729, LOC106343812, LOC106343926, LOC106343937, LOC106343953, LOC106343979, LOC106343994, LOC106344020, LOC106344030, LOC106344053, LOC106344108, LOC106344192, LOC106344232, LOC106344276, LOC106344288, LOC106344344, LOC106344347, LOC106344355, LOC106344444, LOC106344520, LOC106344529, LOC106344598, LOC106344606, LOC106344608,
LOC106344609, LOC106344614, LOC106344648, LOC106344658, LOC106344660, LOC106344717, LOC106344734, LOC106344741, LOC106344751, LOC106344777, LOC106344799, LOC106344811, LOC106344813, LOC106344835, LOC106344873, LOC106344875, LOC106344939, LOC106344993, LOC106345027, LOC106345045, LOC106345119, LOC106345142, nad4, nad5, orf101b,
orf113a, TRNAA-UGC, TRNAC-GCA, TRNAD-GUC, TRNAE-UUC, TRNAF-GAA, TRNAG-GCC, TRNAG-UCC, TRNAK-CUU, TRNAL-AAG, TRNAM-CAU, TRNAN-GUU, TRNAP-UGG, TRNAQ-CUG, TRNAR-CCU, TRNAS-CGA, TRNAV-CAC

Regulon: LOC106292798 targets
